C5-Branched dibasic acid metabolism - Erythranthe guttata (spotted monkey flower)
KEGG pathway egt00660
Organism: Erythranthe guttata (spotted monkey flower) (Eukaryotes > Plants > Eudicots > Lopseed family)
Genes are placed on KEGG's reference pathway by orthology. The organism may not use every step.
Class: Metabolism > Carbohydrate metabolism

## Isoleucine biosynthesis, pyruvate => 2-oxobutanoate (module M00535, partly present)
(1) Pyruvate => (R)-2-Methylmalate. Reaction R07399. No gene is listed for this step.
(2) (R)-2-Methylmalate <=> 2-Methylmaleate. (R)-2-Methylmalate <=> 2-Methylmaleate + H2O (R03896, EC 4.2.1.35). Catalysed by 3-isopropylmalate/(R)-2-methylmalate dehydratase large subunit: IIL1 (105950133); 3-isopropylmalate/(R)-2-methylmalate dehydratase small subunit: 105948664.
(3) 2-Methylmaleate <=> D-erythro-3-Methylmalate. 2-Methylmaleate + H2O <=> D-erythro-3-Methylmalate (R03898, EC 4.2.1.35). Catalysed by 3-isopropylmalate/(R)-2-methylmalate dehydratase large subunit: IIL1; 3-isopropylmalate/(R)-2-methylmalate dehydratase small subunit: 105948664.
(4) D-erythro-3-Methylmalate <=> 2-Oxobutanoate. 2-Oxobutanoate + CO2 + NADH + H+ <=> D-erythro-3-Methylmalate + NAD+ (R00994, EC 1.1.1.85). Catalysed by 3-isopropylmalate dehydrogenase: IMD2 (105975978).

## Further reactions
- Pyruvate => (S)-2-Acetolactate. (S)-2-Acetolactate + CO2 <=> 2 Pyruvate (R00226, EC 2.2.1.6). Catalysed by acetolactate synthase I/II/III large subunit: 105974068, 105951670; acetolactate synthase I/III small subunit: VAT1 (105955639), 105959481, 105950558.
